EMBL GEMs Isobaculum melis DSM 13760: Murein Biosynthesis
Organism: Isobaculum melis DSM 13760
3 reactions and 2 genes.
The model file names no subsystems; reactions are grouped by the subsystem or pathway that their identifiers have in BiGG, VMH, KEGG or MetaCyc, so a group may be only a fragment of its pathway.

1. Murein polymerizing transglycosylase (MPTG)
   2 Undecaprenyl-diphospho-N-acetylmuramoyl-(N-acetylglucosamine)-L-ala-D-glu-meso-2,6-diaminopimeloyl-D-ala-D-ala [cytosol] -> 2 H+ [cytosol] + 2 Undecaprenyl diphosphate [cytosol] + Two linked disacharide pentapeptide murein units (uncrosslinked, middle of chain) [periplasm]
   Genes: WP_092649964.1

2. Murein D,D-carboxypeptidase (murein5p5p) (periplasm) (MDDCP3pp), EC 3.4.16.4
   H2O + Two linked disacharide pentapeptide murein units (uncrosslinked, middle of chain) -> D-Alanine + Two linked disacharide pentapeptide and tetrapeptide murein units (uncrosslinked, middle of chain)  (periplasm)
   Genes: WP_092654318.1

3. Murein D,D-carboxypeptidase (murein5p4p) (periplasm) (MDDCP4pp), EC 3.4.16.4
   H2O + Two linked disacharide pentapeptide and tetrapeptide murein units (uncrosslinked, middle of chain) -> D-Alanine + Two linked disacharide tetrapeptide murein units (uncrosslinked, middle of chain)  (periplasm)
   Genes: WP_092654318.1

Genes: WP_092654318.1, WP_092649964.1